External stimuli response > light > UV-B light
Triticum dicoccoides, MapMan bin assignment (PLAZA 5.0)

Identifier: 26.1.3
Parent bin: External stimuli response > light
Child terms with annotated genes: External stimuli response > light > UV-B light > photoreceptor (UVR8) (4); External stimuli response > light > UV-B light > transcriptional regulator (HY5) (5)

External stimuli response > light > UV-B light > photoreceptor (UVR8) (4):
LOC119355205, TRIDC6AG021300, TRIDC2BG047150, TRIDC6BG027100

External stimuli response > light > UV-B light > transcriptional regulator (HY5) (5):
TRIDC6AG026000 TRIDC3BG020970 LOC119267389 TRIDC6BG032200 LOC119331663
